Pathway: Novobiocin biosynthesis - Oceanirhabdus sp. W0125-5
KEGG pathway ocw00401
Organism: Oceanirhabdus sp. W0125-5 (Prokaryotes > Bacteria > Clostridia > Oceanirhabdus)
Derived from the reference map by orthology, which does not show that the pathway is active here.
Only part of this genome's gene assignments is listed here.
Class: Metabolism > Biosynthesis of other secondary metabolites

Reactions:
* L-Tyrosine <=> 3-(4-Hydroxyphenyl)pyruvate. L-Tyrosine + 2-Oxoglutarate <=> 3-(4-Hydroxyphenyl)pyruvate + L-Glutamate (R00734, EC 2.6.1.1, 2.6.1.9). Catalysed by aspartate aminotransferase: OW730_14220, OW730_15575, OW730_25895; histidinol-phosphate aminotransferase: hisC (OW730_11265).
